A KEGG organism pathway
Organism: Anopheles stephensi (Asian malaria mosquito) (Eukaryotes > Animals > Insects > Diptera)
The steps and any description are KEGG's general ones. This genome's genes are matched to them by orthology.

Interactions and regulation (reference wiring, genes placed by orthology):
Egfr activates drk.
Sos binds drk.
Ras85D binds drk.
Ras85D activates 118512429 [BRAF].
118512429 [BRAF] phosphorylates 118507761 [MAP2K1]/118517187 [MAP2K1].
118507761 [MAP2K1]/118517187 [MAP2K1] phosphorylates rl.
rl phosphorylates pnt.
rl inhibits aop.
pnt inhibits br.
The complex of spir + capu activates 118503017 [K10].
118503017 [K10] acts indirectly on 118510660 [SQD]/118513099 [SQD].

Genes:
Egfr (118513596): epidermal growth factor receptor isoform X1 [K04361; EC 2.7.10.1]
drk (118505994): growth factor receptor-bound protein 2 [K04364]
Sos (118512539): protein son of sevenless isoform X1 [K03099]
Ras85D (118506734): GTPase HRas [K07827]
118512429: raf homolog serine/threonine-protein kinase Raf [K04365; EC 2.7.11.1]
118507761: dual specificity mitogen-activated protein kinase kinase dSOR1-like isoform X1 [K04368; EC 2.7.12.2]
118517187: dual specificity mitogen-activated protein kinase kinase dSOR1-like isoform X1 [K04368; EC 2.7.12.2]
rl (118512570): mitogen-activated protein kinase 1 [K04371; EC 2.7.11.24]
aop (118510831): ets DNA-binding protein pokkuri isoform X1 [K03211]
pnt (118507821): ETS-like protein pointed isoform X1 [K02678]
br (118504541): broad-complex core protein isoform X1 [K02174]
N (118503297): neurogenic locus Notch protein isoform X1 [K02599]
118507805: beta-1,4-mannosyltransferase egh [K02359; EC 2.4.1.-]
118504340: beta-1,3-galactosyltransferase brn [K02175; EC 2.4.1.62, 2.4.1.-]
enc (118512826): protein encore isoform X1 [K02360]
118508440: cytoplasmic polyadenylation element-binding protein 4-like isoform X1 [K02602]
118508212: protein aubergine-like [K02156]
118510008: protein argonaute-3-like [K02156]
aub (118510704): protein aubergine [K02156]
118513553: protein argonaute-3-like [K02156]
118510660: RNA-binding protein squid-like isoform X1 [K03102]
118513099: RNA-binding protein squid-like [K03102]
118510739: CUGBP Elav-like family member 2 isoform X1 [K02177]
118503017: DNA-binding protein K10-like [K02524]
capu (118511072): formin-2 isoform X1 [K02184]
spir (118513755): protein spire isoform X1 [K02098]

The pathway described above: Dorso-ventral axis formation - Anopheles stephensi (Asian malaria mosquito)
KEGG pathway aste04320
Class: Organismal Systems > Development and regeneration
